L-proline biosynthesis in Nonomuraea longispora

Class: Amino-acid biosynthesis. Proteins placed by automatic annotation (unreviewed entries).

Sub-pathway: L-glutamate 5-semialdehyde from L-glutamate
Step 1 of 2: glutamate 5-kinase (EC 2.7.2.11). Genes: proB (E1267_25445, A0A4V2XJR6)
  L-glutamate + ATP = L-glutamyl 5-phosphate + ADP [RHEA:14877]
Step 2 of 2: glutamate-5-semialdehyde dehydrogenase (EC 1.2.1.41). Genes: proA (E1267_25450, A0A4R4N9M1)
  L-glutamate 5-semialdehyde + phosphate + NADP(+) = L-glutamyl 5-phosphate + NADPH + H(+) [RHEA:19541]

Sub-pathway: L-proline from L-glutamate 5-semialdehyde
Step 1 of 1: pyrroline-5-carboxylate reductase (EC 1.5.1.2). Genes: proC (E1267_02880, A0A4R4NNR8)
  L-proline + NAD(+) = (S)-1-pyrroline-5-carboxylate + NADH + 2 H(+) [RHEA:14105]
  L-proline + NADP(+) = (S)-1-pyrroline-5-carboxylate + NADPH + 2 H(+) [RHEA:14109]

Not placed at a step:
Other members. Genes: rocD (E1267_19280, A0A4R4NDJ4)
